Pathway: Ubiquinone and other terpenoid-quinone biosynthesis - Microbacterium suwonense
KEGG pathway msuw00130
Organism: Microbacterium suwonense (Prokaryotes > Bacteria > Actinomycetota > Microbacterium)
The steps and any description are KEGG's general ones. This genome's genes are matched to them by orthology.
Class: Metabolism > Metabolism of cofactors and vitamins

## Menaquinone biosynthesis, chorismate (+ polyprenyl-PP) => menaquinol (module M00116, partly present)
(1) Chorismate <=> Isochorismate (R01717, EC 5.4.4.2). Catalysed by isochorismate synthase: GCM10025863_31830.
(2) Isochorismate => 2-Succinyl-5-enolpyruvyl-6-hydroxy-3-cyclohexene-1-carboxylate. Isochorismate + 2-Oxoglutarate <=> 2-Succinyl-5-enolpyruvyl-6-hydroxy-3-cyclohexene-1-carboxylate + CO2 (R08165, EC 2.2.1.9). Catalysed by 2-succinyl-5-enolpyruvyl-6-hydroxy-3-cyclohexene-1-carboxylate synthase: GCM10025863_31750.
(3) 2-Succinyl-5-enolpyruvyl-6-hydroxy-3-cyclohexene-1-carboxylate => (1R,6R)-6-Hydroxy-2-succinylcyclohexa-2,4-diene-1-carboxylate. Reaction R08166. No gene is listed for this step.
(4) (1R,6R)-6-Hydroxy-2-succinylcyclohexa-2,4-diene-1-carboxylate => 2-Succinylbenzoate. 2-Succinylbenzoate + H2O <=> (1R,6R)-6-Hydroxy-2-succinylcyclohexa-2,4-diene-1-carboxylate (R04031, EC 4.2.1.113). Catalysed by o-succinylbenzoate synthase: menC (GCM10025863_20070).
(5) 2-Succinylbenzoate => 2-Succinylbenzoyl-CoA. ATP + 2-Succinylbenzoate + CoA <=> AMP + Diphosphate + 2-Succinylbenzoyl-CoA (R04030, EC 6.2.1.26). Catalysed by o-succinylbenzoate---CoA ligase: menE (GCM10025863_20010).
(6) 2-Succinylbenzoyl-CoA <=> 1,4-Dihydroxy-2-naphthoyl-CoA. 2-Succinylbenzoyl-CoA <=> 1,4-Dihydroxy-2-naphthoyl-CoA + H2O (R07263, EC 4.1.3.36). Catalysed by naphthoate synthase: menB (GCM10025863_20020).
(7) 1,4-Dihydroxy-2-naphthoyl-CoA => 1,4-Dihydroxy-2-naphthoate. Reaction R07262. No gene is listed for this step.
(8) 1,4-Dihydroxy-2-naphthoate + all-trans-Polyprenyl diphosphate => Demethylmenaquinol. all-trans-Polyprenyl diphosphate + 1,4-Dihydroxy-2-naphthoate <=> Demethylmenaquinol + Diphosphate + CO2 (R10757, EC 2.5.1.74). Catalysed by 1,4-dihydroxy-2-naphthoate polyprenyltransferase: GCM10025863_31710.
(9) Demethylmenaquinol => Menaquinol. Demethylmenaquinol + S-Adenosyl-L-methionine <=> Menaquinol + S-Adenosyl-L-homocysteine (R09736, EC 2.1.1.163). Catalysed by demethylmenaquinone methyltransferase / 2-methoxy-6-polyprenyl-1,4-benzoquinol methylase: GCM10025863_31790, GCM10025863_31800.

## Further reactions
2-Methoxy-6-all-trans-polyprenyl-1,4-benzoquinol => 5-Methoxy-2-methyl-3-(all-trans-polyprenyl)benzene-1,4-diol. S-Adenosyl-L-methionine + 2-Methoxy-6-all-trans-polyprenyl-1,4-benzoquinol <=> S-Adenosyl-L-homocysteine + 5-Methoxy-2-methyl-3-(all-trans-polyprenyl)benzene-1,4-diol (R09737, EC 2.1.1.201). Catalysed by demethylmenaquinone methyltransferase / 2-methoxy-6-polyprenyl-1,4-benzoquinol methylase: GCM10025863_31790, GCM10025863_31800.
2-Polyprenyl-6-methoxy-1,4-benzoquinone + S-Adenosyl-L-methionine <=> 2-Polyprenyl-3-methyl-6-methoxy-1,4-benzoquinone + S-Adenosyl-L-homocysteine (R08774). Catalysed by demethylmenaquinone methyltransferase / 2-methoxy-6-polyprenyl-1,4-benzoquinol methylase: GCM10025863_31790, GCM10025863_31800.
